DUMP biosynthesis in Ectothiorhodospira mobilis

Class: Pyrimidine metabolism. Proteins placed by automatic annotation (unreviewed entries).

Sub-pathway: dUMP from dCTP (dUTP route)
Step 2 of 2: dUTP diphosphatase (EC 3.6.1.23). Genes: dut (SAMN05421721_106177, A0A1I4R5W6)
  dUTP + H2O = dUMP + diphosphate + H(+) [RHEA:10248]
